Oxidative Phosphorylation in Actinomadura kijaniata NBRC 14229
Subsystem of EMBL GEMs Actinomadura kijaniata NBRC 14229, a genome-scale metabolic model of Actinomadura kijaniata NBRC 14229. It holds 20 reactions and 42 genes.
The model file names no subsystems; reactions are grouped by the subsystem or pathway that their identifiers have in BiGG, VMH, KEGG or MetaCyc, so a group may be only a fragment of its pathway.

- Ubiquinone-8 [cytosol] + D-Glucose [periplasm] + H2O [periplasm] → Ubiquinol-8 [cytosol] + D-Gluconate [periplasm] + H+ [periplasm]. Glucose dehydrogenase (ubiquinone-8 as acceptor) (periplasm), encoded by WP_067818691.1 or WP_067818694.1.
- L-Lactate + Ubiquinone-8 → Pyruvate + Ubiquinol-8 in the cytosol. L-Lactate dehydrogenase (ubiquinone) (EC 1.1.2.3), encoded by WP_067814398.1 or (WP_067811693.1 and WP_067811695.1 and WP_067811698.1).
- H2O + Pyruvate + Ubiquinone-8 → Acetate + CO2 + Ubiquinol-8 in the cytosol. Pyruvate oxidase, encoded by WP_067827123.1.
- H+ + Nicotinamide adenine dinucleotide - reduced + Ubiquinone-8 → Nicotinamide adenine dinucleotide + Ubiquinol-8 in the cytosol. NADH dehydrogenase (ubiquinone-8 ), encoded by WP_067812117.1 or WP_067812342.1 or WP_067814595.1 or WP_067819714.1 or WP_067822187.1.
- H+ + Nicotinamide adenine dinucleotide phosphate - reduced + Ubiquinone-8 → Nicotinamide adenine dinucleotide phosphate + Ubiquinol-8 in the cytosol. NADPH Quinone Reductase (Ubiquinone-8), encoded by WP_067823730.1 or WP_067825646.1.
- Nicotinamide adenine dinucleotide + Nicotinamide adenine dinucleotide phosphate - reduced → Nicotinamide adenine dinucleotide - reduced + Nicotinamide adenine dinucleotide phosphate in the cytosol. NAD transhydrogenase (EC 1.6.1.3), encoded by WP_067825996.1.
- 2 H+ [cytosol] + Nitrate [cytosol] + Ubiquinol-8 [cytosol] → H2O [cytosol] + Nitrite [cytosol] + Ubiquinone-8 [cytosol] + 2 H+ [extracellular space]. Nitrate reductase (Ubiquinol-8), encoded by WP_067814982.1 and WP_067814983.1 and WP_083999389.1 and WP_083999391.1.
- 5 H+ + 3 Nicotinamide adenine dinucleotide - reduced + Nitrite → 2 H2O + 3 Nicotinamide adenine dinucleotide + Ammonium in the cytosol. Nitrite Reductase (NADH) (EC 1.7.1.4), encoded by WP_067832289.1 and WP_084000336.1 and WP_084000337.1.
- H+ + Nicotinamide adenine dinucleotide phosphate - reduced + Ubiquinone → Nicotinamide adenine dinucleotide phosphate + Ubiquinol in the cytosol. QRr, encoded by WP_067812570.1.
- H+ + Nicotinamide adenine dinucleotide phosphate - reduced + Oxidized thioredoxin → Nicotinamide adenine dinucleotide phosphate + Reduced thioredoxin in the cytosol. Thioredoxin reductase (NADPH) (EC 1.8.1.9), encoded by WP_067815976.1 or WP_067816279.1 or WP_067822955.1 or WP_067826919.1 or WP_067831153.1 or WP_067832198.1 or WP_067832499.1.
- 2 H+ [cytosol] + 2 Ferricytochrome c [cytosol] + Ubiquinol [cytosol] → 2 H+ [extracellular space] + 2 Ferrocytochrome c C42H53FeN8O6S2 [cytosol] + Ubiquinone [cytosol]. CYO1a, encoded by WP_067811548.1 and WP_067811551.1 and WP_067827643.1.
- 0.5 O2 + 2 Ferrocytochrome c C42H53FeN8O6S2 → H2O + 2 Ferricytochrome c in the cytosol. CYO1b, encoded by WP_067811554.1 and WP_067830663.1 and WP_083998801.1 and WP_084000724.1.
- 2 H+ [cytosol] + Menaquinol 8 [cytosol] + 0.5 O2 [cytosol] → H2O [cytosol] + Menaquinone 8 [cytosol] + 2 H+ [periplasm]. Cytochrome oxidase bd (menaquinol-8: 2 protons) (periplasm), encoded by WP_067816270.1 and WP_067820801.1 and WP_067830835.1 and WP_067830871.1.
- L-Lactate + Menaquinone 8 → Menaquinol 8 + Pyruvate in the cytosol. L-Lactate dehydrogenase (menaquinone) (EC 1.1.2.3), encoded by WP_067814398.1 or (WP_067811693.1 and WP_067811695.1 and WP_067811698.1).
- 2 H+ [cytosol] + Menaquinol 8 [cytosol] + Nitrate [cytosol] → H2O [cytosol] + Menaquinone 8 [cytosol] + Nitrite [cytosol] + 2 H+ [extracellular space]. Nitrate reductase (Menaquinol-8), encoded by WP_067814982.1 and WP_067814983.1 and WP_083999389.1 and WP_083999391.1.
- H+ + Menaquinone 8 + Nicotinamide adenine dinucleotide - reduced → Menaquinol 8 + Nicotinamide adenine dinucleotide in the cytosol. NADH dehydrogenase (menaquinone-8 & 0 protons), encoded by WP_067812117.1 or WP_067814595.1 or WP_067819714.1 or WP_067832468.1.
- H+ + Menaquinone 8 + Nicotinamide adenine dinucleotide phosphate - reduced → Menaquinol 8 + Nicotinamide adenine dinucleotide phosphate in the cytosol. NADPH Quinone Reductase (Menaquinone-8), encoded by WP_067823730.1 or WP_067832468.1.
- 2-Demethylmenaquinone 8 + H+ + Nicotinamide adenine dinucleotide - reduced → 2-Demethylmenaquinol 8 + Nicotinamide adenine dinucleotide in the cytosol. NADH dehydrogenase (demethylmenaquinone-8 & 0 protons), encoded by WP_067812117.1 or WP_067814595.1 or WP_067819714.1.
- 2-Demethylmenaquinol 8 [cytosol] + Tetrathionate [periplasm] → 2-Demethylmenaquinone 8 [cytosol] + 2 H+ [periplasm] + 2 Thiosulfate [periplasm]. Tetrathionate Dehydrogenase Demethylmenaquinol 8 periplasm, no gene assigned.
- 2-Demethylmenaquinone 8 + H+ + Nicotinamide adenine dinucleotide phosphate - reduced → 2-Demethylmenaquinol 8 + Nicotinamide adenine dinucleotide phosphate in the cytosol. NADPH Quinone Reductase (2-Demethylmenaquinone-8), encoded by WP_067823730.1.